N(7)-methylguanine-tRNA biosynthesis in Alteripontixanthobacter maritimus

Class: tRNA modification. Proteins placed by automatic annotation (unreviewed entries).

Member: tRNA (guanine(46)-N(7))-methyltransferase (EC 2.1.1.33). Genes: trmB (HME9302_02183, A0A369QCK3)
  guanosine(46) in tRNA + S-adenosyl-L-methionine = N(7)-methylguanosine(46) in tRNA + S-adenosyl-L-homocysteine [RHEA:42708]
